Pathway: Biosynthesis of unsaturated fatty acids - Deinococcus aquaticus
KEGG pathway daqu01040
Organism: Deinococcus aquaticus (Prokaryotes > Bacteria > Deinococcota > Deinococcus)
The steps and any description are KEGG's general ones. This genome's genes are matched to them by orthology.
Class: Metabolism > Lipid metabolism

[Reactions]
* Octadecanoyl-[acyl-carrier protein] => Oleoyl-[acyl-carrier protein]. Octadecanoyl-[acyl-carrier protein] + 2 Reduced ferredoxin + Oxygen + 2 H+ <=> Oleoyl-[acyl-carrier protein] + 2 Oxidized ferredoxin + 2 H2O (R03370, EC 1.14.19.2). Catalysed by acyl-[acyl-carrier protein] desaturase: M8445_03720.
